GDP-alpha-D-mannose biosynthesis in Smittium simulii

Class: Nucleotide-sugar biosynthesis. Proteins placed by automatic annotation (unreviewed entries).

Sub-pathway: alpha-D-mannose 1-phosphate from D-fructose 6-phosphate
Step 1 of 2: mannose-6-phosphate isomerase (EC 5.3.1.8). Genes: BB561_001121 (A0A2T9YW01)
  D-mannose 6-phosphate = D-fructose 6-phosphate [RHEA:12356]
Step 2 of 2: phosphomannomutase (EC 5.4.2.8). Genes: BB561_000825 (A0A2T9YXE7)
  alpha-D-mannose 1-phosphate = D-mannose 6-phosphate [RHEA:11140]

Sub-pathway: GDP-alpha-D-mannose from alpha-D-mannose 1-phosphate (GTP route)
Step 1 of 1: mannose-1-phosphate guanylyltransferase (EC 2.7.7.13). Genes: BB561_001973 (A0A2T9YS75)
  alpha-D-mannose 1-phosphate + GTP + H(+) = GDP-alpha-D-mannose + diphosphate [RHEA:15229]
